L-alanine degradation via transaminase pathway in Mustela putorius furo

Class: Amino-acid degradation. Proteins placed by automatic annotation (unreviewed entries).

Sub-pathway: pyruvate from L-alanine
Step 1 of 1: alanine transaminase (EC 2.6.1.2). Genes: G9K3A6, G9K3A7, GPT2 (M3XUQ8)
  L-alanine + 2-oxoglutarate = pyruvate + L-glutamate [RHEA:19453]
